Pectin degradation in Capsicum annuum

Class: Glycan metabolism. Proteins placed by automatic annotation (unreviewed entries).

Sub-pathway: 2-dehydro-3-deoxy-D-gluconate from pectin
Step 1 of 5: pectinesterase (EC 3.1.1.11). Genes: T459_02044 (G1FNI7), T459_02745 (A0A1U8DXJ9), T459_33700 (A0A1U8E4I6), T459_03324 (A0A1U8EGW1), T459_03326 (A0A1U8EP37), T459_29575 (A0A1U8ETT4), T459_30105 (A0A1U8F013), T459_29684 (A0A1U8F5L9), T459_31380 (A0A1U8F7L2), T459_07462 (A0A1U8F942), T459_20808 (A0A1U8FC85), T459_06223 (A0A1U8FQ07), T459_06222 (A0A1U8FSJ6), T459_06419 (A0A1U8FXV9), T459_09601 (A0A1U8FZZ6), T459_09164 (A0A1U8G949), T459_28886 (A0A1U8GPZ5), T459_15417 (A0A1U8GVK2), T459_14828 (A0A1U8GWD1), T459_23235 (A0A1U8GZ07), T459_02043 (A0A1U8HL37), T459_35842 (A0A2G2UUI9), T459_35602 (A0A2G2WVX4), T459_35262 (A0A2G2XTR2), T459_33701 (A0A2G2XY94), T459_33702 (A0A2G2XYC5), T459_32957 (A0A2G2Y083), T459_30107 (A0A2G2Y7I4), T459_31100 (A0A2G2YA85), T459_31315 (A0A2G2YAZ7), T459_31395 (A0A2G2YB73), T459_28005 (A0A2G2YFJ0), T459_28004 (A0A2G2YFK7), T459_25316 (A0A2G2YKD4), T459_25332 (A0A2G2YKG1), T459_25564 (A0A2G2YL38), T459_25634 (A0A2G2YLB0), T459_26102 (A0A2G2YMM6), T459_23233 (A0A2G2YRR4), T459_23234 (A0A2G2YRT0), T459_12011 (A0A2G2YUV3), T459_24398 (A0A2G2YV59), T459_21374 (A0A2G2YWF0), T459_18679 (A0A2G2YZF7), T459_18700 (A0A2G2YZJ8), T459_19526 (A0A2G2Z232), T459_20884 (A0A2G2Z5S3), T459_15668 (A0A2G2Z6I9), T459_21017 (A0A2G2Z6J9), T459_15667 (A0A2G2Z6X8), T459_16444 (A0A2G2Z8Q4), T459_16524 (A0A2G2Z8Y3), T459_18459 (A0A2G2ZEI1), T459_18569 (A0A2G2ZEU3), T459_15302 (A0A2G2ZJU8), T459_11464 (A0A2G2ZM50), T459_13281 (A0A2G2ZS76), T459_08236 (A0A2G2ZVW5), T459_08239 (A0A2G2ZVY0), T459_08888 (A0A2G2ZXR4), T459_08889 (A0A2G2ZXS1), T459_10998 (A0A2G3A3T3), T459_10999 (A0A2G3A3W5), T459_04086 (A0A2G3A459), T459_04216 (A0A2G3A4H7), T459_05855 (A0A2G3A913), T459_05853 (A0A2G3A955), T459_05851 (A0A2G3A957), T459_05854 (A0A2G3A973), T459_05856 (A0A2G3A994), T459_05997 (A0A2G3A9J1), T459_06224 (A0A2G3AA85), T459_00586 (A0A2G3AEQ5), T459_00597 (A0A2G3AER0), T459_00609 (A0A2G3AER3), T459_01623 (A0A2G3AHM1), T459_01622 (A0A2G3AHQ8), T459_02441 (A0A2G3AK10), T459_02442 (A0A2G3AK31)
  [(1->4)-alpha-D-galacturonosyl methyl ester](n) + n H2O = [(1->4)-alpha-D-galacturonosyl](n) + n methanol + n H(+) [RHEA:22380]

Not placed at a step:
Other members. Genes: upa8 (Q8S345), T459_22779 (A0A1U8E5I9), T459_23548 (A0A1U8E651), T459_04789 (A0A1U8FK05), T459_04248 (A0A1U8FRI0), T459_04788 (A0A1U8FTH1), T459_10195 (A0A1U8FWT8), T459_07097 (A0A1U8FZ25), T459_06959 (A0A1U8G0D5), T459_07553 (A0A1U8G4W7), T459_08558 (A0A1U8GB15), T459_12104 (A0A1U8GFE8), T459_07318 (A0A1U8GH49), T459_32858 (A0A1U8HAT6), T459_31852 (A0A2G2Y3K0), T459_31849 (A0A2G2Y3K8), T459_30538 (A0A2G2Y8M2), T459_27397 (A0A2G2YDT9), T459_27716 (A0A2G2YEU8), T459_22555 (A0A2G2YPV9), T459_17727 (A0A2G2ZCR9), T459_18447 (A0A2G2ZES2), T459_13874 (A0A2G2ZFS2), T459_15567 (A0A2G2ZKP0), T459_08267 (A0A2G2ZW27), T459_05911 (A0A2G3A9B6), T459_03118 (A0A2G3ALW7)
